A KEGG organism pathway
Organism: Methanocella arvoryzae (Prokaryotes > Archaea > Methanobacteriota > Methanocella)
Projected from a reference pathway through KEGG orthologs, so not all of it need apply to this organism.

## Reactions
beta-Alanine => D-4'-Phosphopantothenate. ATP + (R)-4-Phosphopantoate + beta-Alanine <=> AMP + Diphosphate + D-4'-Phosphopantothenate (R09379, EC 6.3.2.36). Catalysed by 4-phosphopantoate---beta-alanine ligase: RCIX860.
L-Aspartate => beta-Alanine. L-Aspartate <=> beta-Alanine + CO2 (R00489, EC 4.1.1.11). Catalysed by tyrosine decarboxylase / aspartate 1-decarboxylase: mfnA (RCIX1543).

This pathway is beta-Alanine metabolism - Methanocella arvoryzae.
KEGG pathway rci00410
Class: Metabolism > Metabolism of other amino acids
